Photobacterium_phosphoreum_MAG_01_testmultiplegenomes (TheMEMOLab/SalmonMicrobialGenomeAtlas_SMGA): Porphyrin and chlorophyll metabolism
Organism: Photobacterium phosphoreum
21 reactions and 11 genes.
The model file names no subsystems; reactions are grouped by the subsystem or pathway that their identifiers have in BiGG, VMH, KEGG or MetaCyc, so a group may be only a fragment of its pathway.

- 2 5-Amino-4-oxopentanoate -> 2 H2O + H+ + Porphobilinogen in the cytosol. 5 aminolevulinate hydro lyase adding 5 aminolevulinate and cyclizing porphobilinogen forming (EC 4.2.1.24), encoded by Photobacterium_phosphoreum_MAG_01__testmultiplegenomes.RAST.CDS.996.
- H2O + 4 Porphobilinogen -> 4 Ammonium + Hydroxymethylbilane in the cytosol. porphobilinogen 4 2 carboxyethyl 3 carboxymethylpyrrol 2 ylmethyltransferase hydrolysing (EC 2.5.1.61, 4.3.1.8), encoded by Photobacterium_phosphoreum_MAG_01__testmultiplegenomes.RAST.CDS.988.
- Hydroxymethylbilane <-> H2O + Uroporphyrinogen III in the cytosol. Hydroxymethylbilane hydro lyasecyclizing (EC 4.2.1.75), encoded by Photobacterium_phosphoreum_MAG_01__testmultiplegenomes.RAST.CDS.989.
- 4 H+ + Uroporphyrinogen III -> 4 CO2 + Coproporphyrinogen III in the cytosol. Uroporphyrinogen III carboxy lyase (EC 4.1.1.37), encoded by Photobacterium_phosphoreum_MAG_01__testmultiplegenomes.RAST.CDS.430.
- 2 H+ + O2 + Coproporphyrinogen III -> 2 H2O + 2 CO2 + Protoporphyrinogen IX in the cytosol. Coproporphyrinogen oxygen oxidoreductasedecarboxylating (EC 1.3.3.3), encoded by Photobacterium_phosphoreum_MAG_01__testmultiplegenomes.RAST.CDS.923.
- 2 S-Adenosyl-L-methionine + Coproporphyrinogen III -> 2 CO2 + 2 L-Methionine + Protoporphyrinogen IX + 2 5'-Deoxyadenosine in the cytosol. coproporphyrinogen III S adenosyl L methionine oxidoreductasedecarboxylating (EC 1.3.98.3, 1.3.99.22), encoded by Photobacterium_phosphoreum_MAG_01__testmultiplegenomes.RAST.CDS.963.
- ATP + Cob(I)alamin -> Inorganic triphosphate + Adenosylcobalamin in the cytosol. ATP cobIalamin Co beta adenosyltransferase (EC 2.5.1.17), encoded by Photobacterium_phosphoreum_MAG_01__testmultiplegenomes.RAST.CDS.876.
- 5-Amino-4-oxopentanoate <-> L-Glutamate 1-semialdehyde in the cytosol. S 4 Amino 5 oxopentanoate 4 5 aminomutase (EC 5.4.3.8), encoded by Photobacterium_phosphoreum_MAG_01__testmultiplegenomes.RAST.CDS.1213.
- 2 H+ + Siroheme <-> Fe2+ + Sirohydrochlorin in the cytosol. S Adenosyl L methionine uroporphyrin III C methyltransferase (EC 4.99.1.4), encoded by Photobacterium_phosphoreum_MAG_01__testmultiplegenomes.RAST.CDS.270.
- Nicotinamide adenine dinucleotide + Dihydrosirohydrochlorin <-> 2 H+ + Nicotinamide adenine dinucleotide - reduced + Sirohydrochlorin in the cytosol. S Adenosyl L methionine uroporphyrin III C methyltransferase (EC 1.3.1.76), encoded by Photobacterium_phosphoreum_MAG_01__testmultiplegenomes.RAST.CDS.270.
- Nicotinate D-ribonucleotide + 5,6-Dimethylbenzimidazole -> H+ + Nicotinate + N1-(5-Phospho-alpha-D-ribosyl)-5,6-dimethylbenzimidazole in the cytosol. Nicotinate nucleotide dimethylbenzimidazole phospho D ribosyltransferase (EC 2.4.2.21), encoded by unknown gene.
- H2O + N1-(5-Phospho-alpha-D-ribosyl)-5,6-dimethylbenzimidazole -> Phosphate + N1-(alpha-D-ribosyl)-5,6-dimethylbenzimidazole in the cytosol. R04594 (EC 3.1.3.73), encoded by unknown gene.
- N1-(alpha-D-ribosyl)-5,6-dimethylbenzimidazole + Adenosine-GDP-cobinamide -> H+ + GMP + Adenosylcobalamin in the cytosol. R05223 (EC 2.7.8.26), encoded by unknown gene.
- 4 H+ + Uroporphyrinogen I(8-) -> 4 CO2 + Coproporphyrinogen I in the cytosol. Uroporphyrinogen I carboxy lyase (EC 4.1.1.37), encoded by Photobacterium_phosphoreum_MAG_01__testmultiplegenomes.RAST.CDS.430.
- ATP + H+ + Cob(I)yrinate a,c diamide -> Inorganic triphosphate + Adenosyl cobyrinate diamide in the cytosol. ATP cobIyrinic acid a c diamide Cobeta adenosyltransferase (EC 2.5.1.17), encoded by Photobacterium_phosphoreum_MAG_01__testmultiplegenomes.RAST.CDS.876.
- ATP + D-1-Aminopropan-2-ol O-phosphate + Adenosyl-cobyric acid -> H+ + ADP + Phosphate + Adenosyl cobinamide phosphate in the cytosol. adenosylcobyric acid R 1 aminopropan 2 yl phosphate ligase (EC 6.3.1.10), encoded by Photobacterium_phosphoreum_MAG_01__testmultiplegenomes.RAST.CDS.1220.
- GTP + Adenosyl cobinamide phosphate -> H+ + Diphosphate + Adenosine-GDP-cobinamide in the cytosol. R05222 (EC 2.7.7.62), encoded by unknown gene.
- ATP + H+ + Cobinamide -> Inorganic triphosphate + Adenosyl cobinamide in the cytosol. ATP cobinamide Cobeta adenosyltransferase (EC 2.5.1.17), encoded by Photobacterium_phosphoreum_MAG_01__testmultiplegenomes.RAST.CDS.876.
- ATP + Adenosyl cobinamide -> H+ + ADP + Adenosyl cobinamide phosphate in the cytosol. R05221 (EC 2.7.1.156), encoded by unknown gene.
- ATP + Adenosyl-cobyric acid + 1-Aminopropan-2-ol -> H+ + ADP + Phosphate + Adenosyl cobinamide in the cytosol. adenosylcobyric acid R 1 aminopropan 2 ol ligase ADP forming (EC 6.3.1.10), encoded by Photobacterium_phosphoreum_MAG_01__testmultiplegenomes.RAST.CDS.1220.
- H2O + Farnesyl diphosphate + Protoheme -> H+ + Diphosphate + Heme O in the cytosol. protoheme IX farnesyltransferase (EC 2.5.1.-), encoded by Photobacterium_phosphoreum_MAG_01__testmultiplegenomes.RAST.CDS.114.